A KEGG organism pathway
Organism: Paraburkholderia ginsengisoli (Prokaryotes > Bacteria > Betaproteobacteria > Paraburkholderia)
The steps and any description are KEGG's general ones. This genome's genes are matched to them by orthology.

Genes:
I6I06_04635: Ku protein [K10979]
ligD (I6I06_04630): DNA ligase [K01971; EC 6.5.1.1]

The pathway described above: Non-homologous end-joining - Paraburkholderia ginsengisoli
KEGG pathway pgis03450
Class: Genetic Information Processing > Replication and repair

Nonhomologous end joining (NHEJ) eliminates DNA double-strand breaks (DSBs) by direct ligation. NHEJ involves binding of the KU heterodimer to double-stranded DNA ends, recruitment of DNA-PKcs (MRX complex in yeast), processing of ends, and recruitment of the DNA ligase IV (LIG4)-XRCC4 complex, which brings about ligation. A recent study shows that bacteria accomplish NHEJ using just two proteins (Ku and DNA ligase), whereas eukaryotes require many factors. NHEJ repairs DSBs at all stages of the cell cycle, bringing about the ligation of two DNA DSBs without the need for sequence homology, and so is error-prone.
